# SapurV1A.0167s0190 targets

Organism: Salix purpurea
Source: PlantRegMap
Method: promoter scan with the factor's binding motif, no further support

Genes with the motif in their promoter (1322):
SapurV1A.0001s0100, SapurV1A.0001s0280, SapurV1A.0001s0770, SapurV1A.0001s0830, SapurV1A.0001s0990, SapurV1A.0001s1410, SapurV1A.0001s1670, SapurV1A.0001s1750, SapurV1A.0001s1950, SapurV1A.0001s2000, SapurV1A.0002s0590, SapurV1A.0002s1250, SapurV1A.0003s0120, SapurV1A.0003s0200, SapurV1A.0003s0700, SapurV1A.0004s0220, SapurV1A.0004s0330, SapurV1A.0004s0530, SapurV1A.0004s1050, SapurV1A.0005s0170, SapurV1A.0005s0230, SapurV1A.0005s0660, SapurV1A.0005s0860, SapurV1A.0005s1070, SapurV1A.0006s0170,
SapurV1A.0006s0310, SapurV1A.0006s0700, SapurV1A.0006s1190, SapurV1A.0007s0370, SapurV1A.0007s1040, SapurV1A.0008s0400, SapurV1A.0008s0580, SapurV1A.0009s0150, SapurV1A.0009s0350, SapurV1A.0009s0700, SapurV1A.0009s0800, SapurV1A.0009s0860, SapurV1A.0009s0880, SapurV1A.0009s0950, SapurV1A.0009s0980, SapurV1A.0009s0990, SapurV1A.0009s1050, SapurV1A.0010s0110, SapurV1A.0010s0130, SapurV1A.0010s0170, SapurV1A.0010s0180, SapurV1A.0010s0210, SapurV1A.0010s0360, SapurV1A.0010s0470, SapurV1A.0010s0630,
SapurV1A.0010s0860, SapurV1A.0010s1210, SapurV1A.0011s0310, SapurV1A.0011s0500, SapurV1A.0011s0840, SapurV1A.0012s0580, SapurV1A.0012s0750, SapurV1A.0013s0480, SapurV1A.0013s0820, SapurV1A.0013s0840, SapurV1A.0013s0880, SapurV1A.0013s0990, SapurV1A.0013s1060, SapurV1A.0014s0180, SapurV1A.0014s0210, SapurV1A.0014s0780, SapurV1A.0014s0900, SapurV1A.0014s1090, SapurV1A.0015s0360, SapurV1A.0015s0580, SapurV1A.0015s0770, SapurV1A.0015s0970, SapurV1A.0016s0700, SapurV1A.0017s0230, SapurV1A.0017s0310,
SapurV1A.0017s0320, SapurV1A.0017s0670, SapurV1A.0017s0710, SapurV1A.0017s0870, SapurV1A.0017s1130, SapurV1A.0018s0150, SapurV1A.0018s0320, SapurV1A.0019s0500, SapurV1A.0019s0770, SapurV1A.0019s1050, SapurV1A.0019s1060, SapurV1A.0020s0050, SapurV1A.0020s0360, SapurV1A.0020s0450, SapurV1A.0020s0580, SapurV1A.0020s0720, SapurV1A.0021s0320, SapurV1A.0021s0380, SapurV1A.0021s0390, SapurV1A.0021s0590, SapurV1A.0021s0670, SapurV1A.0021s0730, SapurV1A.0021s0770, SapurV1A.0021s0940, SapurV1A.0021s0950,
SapurV1A.0021s0970, SapurV1A.0022s0040, SapurV1A.0022s0560, SapurV1A.0022s0660, SapurV1A.0023s0100, SapurV1A.0023s0200, SapurV1A.0023s0500, SapurV1A.0023s0780, SapurV1A.0023s0820, SapurV1A.0023s0830, SapurV1A.0024s0010, SapurV1A.0024s0100, SapurV1A.0024s0840, SapurV1A.0024s0880, SapurV1A.0024s0890, SapurV1A.0025s0020, SapurV1A.0025s0080, SapurV1A.0025s0280, SapurV1A.0025s0570, SapurV1A.0025s0810, SapurV1A.0026s0190, SapurV1A.0027s0330, SapurV1A.0027s0390, SapurV1A.0028s0460, SapurV1A.0028s0730,
SapurV1A.0029s0060, SapurV1A.0029s0430, SapurV1A.0029s0590, SapurV1A.0030s0020, SapurV1A.0030s0080, SapurV1A.0030s0090, SapurV1A.0030s0100, SapurV1A.0031s0300, SapurV1A.0031s0470, SapurV1A.0031s0510, SapurV1A.0032s0580, SapurV1A.0032s0600, SapurV1A.0032s0700, SapurV1A.0032s0720, SapurV1A.0033s0060, SapurV1A.0033s0380, SapurV1A.0033s0550, SapurV1A.0033s0600, SapurV1A.0034s0250, SapurV1A.0035s0140, SapurV1A.0035s0550, SapurV1A.0036s0300, SapurV1A.0036s0400, SapurV1A.0036s0570, SapurV1A.0036s0680,
SapurV1A.0036s0890, SapurV1A.0036s1000, SapurV1A.0036s1090, SapurV1A.0036s1190, SapurV1A.0037s0030, SapurV1A.0037s0300, SapurV1A.0038s0170, SapurV1A.0038s0250, SapurV1A.0038s0540, SapurV1A.0038s0770, SapurV1A.0039s0250, SapurV1A.0039s0590, SapurV1A.0039s0710, SapurV1A.0040s0050, SapurV1A.0040s0570, SapurV1A.0041s0050, SapurV1A.0041s0190, SapurV1A.0041s0280, SapurV1A.0041s0860, SapurV1A.0042s0390, SapurV1A.0042s0450, SapurV1A.0042s0520, SapurV1A.0042s0650, SapurV1A.0042s0690, SapurV1A.0042s0780,
SapurV1A.0043s0030, SapurV1A.0043s0140, SapurV1A.0043s0220, SapurV1A.0043s0330, SapurV1A.0044s0040, SapurV1A.0044s0280, SapurV1A.0044s0390, SapurV1A.0044s0460, SapurV1A.0044s0690, SapurV1A.0045s0030, SapurV1A.0045s0070, SapurV1A.0045s0110, SapurV1A.0046s0280, SapurV1A.0046s0390, SapurV1A.0047s0060, SapurV1A.0047s0150, SapurV1A.0047s0260, SapurV1A.0047s0470, SapurV1A.0047s0550, SapurV1A.0048s0520, SapurV1A.0050s0270, SapurV1A.0050s0390, SapurV1A.0050s0580, SapurV1A.0051s0420, SapurV1A.0051s0480,
SapurV1A.0052s0250, SapurV1A.0052s0770, SapurV1A.0053s0100, SapurV1A.0053s0180, SapurV1A.0053s0400, SapurV1A.0054s0290, SapurV1A.0055s0040, SapurV1A.0055s0140, SapurV1A.0055s0360, SapurV1A.0056s0090, SapurV1A.0056s0220, SapurV1A.0056s0520, SapurV1A.0056s0610, SapurV1A.0057s0380, SapurV1A.0057s0430, SapurV1A.0057s0480, SapurV1A.0057s0580, SapurV1A.0058s0010, SapurV1A.0058s0270, SapurV1A.0058s0410, SapurV1A.0058s0640, SapurV1A.0059s0120, SapurV1A.0059s0320, SapurV1A.0059s0360, SapurV1A.0059s0460,
SapurV1A.0059s0570, SapurV1A.0059s0620, SapurV1A.0059s0780, SapurV1A.0060s0120, SapurV1A.0060s0310, SapurV1A.0060s0460, SapurV1A.0061s0020, SapurV1A.0061s0610, SapurV1A.0063s0360, SapurV1A.0063s0500, SapurV1A.0064s0370, SapurV1A.0064s0460, SapurV1A.0064s0470, SapurV1A.0065s0420, SapurV1A.0065s0660, SapurV1A.0066s0300, SapurV1A.0067s0110, SapurV1A.0068s0760, SapurV1A.0068s0770, SapurV1A.0070s0030, SapurV1A.0070s0050, SapurV1A.0070s0180, SapurV1A.0070s0900, SapurV1A.0071s0200, SapurV1A.0071s0340,
SapurV1A.0071s0410, SapurV1A.0072s0130, SapurV1A.0072s0530, SapurV1A.0074s0120, SapurV1A.0074s0150, SapurV1A.0074s0160, SapurV1A.0076s0590, SapurV1A.0077s0100, SapurV1A.0077s0410, SapurV1A.0077s0430, SapurV1A.0077s0510, SapurV1A.0079s0270, SapurV1A.0079s0420, SapurV1A.0079s0470, SapurV1A.0080s0030, SapurV1A.0080s0290, SapurV1A.0080s0310, SapurV1A.0081s0140, SapurV1A.0081s0570, SapurV1A.0081s0720, SapurV1A.0082s0400, SapurV1A.0082s0470, SapurV1A.0083s0280, SapurV1A.0084s0110, SapurV1A.0085s0180,
SapurV1A.0085s0310, SapurV1A.0085s0380, SapurV1A.0086s0020, SapurV1A.0086s0310, SapurV1A.0086s0600, SapurV1A.0087s0080, SapurV1A.0087s0160, SapurV1A.0088s0050, SapurV1A.0088s0080, SapurV1A.0088s0250, SapurV1A.0088s0700, SapurV1A.0089s0410, SapurV1A.0089s0500, SapurV1A.0090s0100, SapurV1A.0091s0170, SapurV1A.0091s0380, SapurV1A.0092s0120, SapurV1A.0092s0140, SapurV1A.0092s0450, SapurV1A.0093s0340, SapurV1A.0093s0450, SapurV1A.0093s0600, SapurV1A.0093s0630, SapurV1A.0094s0060, SapurV1A.0094s0270,
SapurV1A.0094s0290, SapurV1A.0094s0500, SapurV1A.0095s0040, SapurV1A.0095s0380, SapurV1A.0095s0450, SapurV1A.0095s0730, SapurV1A.0096s0300, SapurV1A.0096s0370, SapurV1A.0096s0440, SapurV1A.0097s0150, SapurV1A.0098s0500, SapurV1A.0099s0190, SapurV1A.0100s0210, SapurV1A.0101s0010, SapurV1A.0102s0010, SapurV1A.0102s0210, SapurV1A.0104s0030, SapurV1A.0104s0320, SapurV1A.0104s0340, SapurV1A.0105s0310, SapurV1A.0105s0330, SapurV1A.0105s0340, SapurV1A.0106s0250, SapurV1A.0106s0460, SapurV1A.0106s0490,
SapurV1A.0107s0200, SapurV1A.0107s0220, SapurV1A.0108s0330, SapurV1A.0109s0020, SapurV1A.0110s0290, SapurV1A.0111s0040, SapurV1A.0112s0100, SapurV1A.0113s0210, SapurV1A.0114s0160, SapurV1A.0114s0260, SapurV1A.0114s0560, SapurV1A.0114s0570, SapurV1A.0114s0580, SapurV1A.0115s0050, SapurV1A.0116s0060, SapurV1A.0117s0020, SapurV1A.0117s0030, SapurV1A.0117s0220, SapurV1A.0117s0270, SapurV1A.0117s0490, SapurV1A.0119s0190, SapurV1A.0120s0430, SapurV1A.0122s0560, SapurV1A.0123s0160, SapurV1A.0123s0460,
SapurV1A.0123s0470, SapurV1A.0124s0140, SapurV1A.0124s0300, SapurV1A.0124s0320, SapurV1A.0124s0400, SapurV1A.0124s0420, SapurV1A.0124s0430, SapurV1A.0125s0250, SapurV1A.0125s0560, SapurV1A.0126s0040, SapurV1A.0126s0190, SapurV1A.0126s0220, SapurV1A.0126s0350, SapurV1A.0127s0230, SapurV1A.0128s0010, SapurV1A.0128s0360, SapurV1A.0128s0380, SapurV1A.0129s0300, SapurV1A.0129s0530, SapurV1A.0130s0260, SapurV1A.0130s0360, SapurV1A.0130s0400, SapurV1A.0131s0040, SapurV1A.0131s0230, SapurV1A.0131s0330,
SapurV1A.0132s0240, SapurV1A.0133s0180, SapurV1A.0133s0420, SapurV1A.0134s0180, SapurV1A.0134s0280, SapurV1A.0134s0390, SapurV1A.0134s0430, SapurV1A.0135s0210, SapurV1A.0136s0060, SapurV1A.0136s0120, SapurV1A.0136s0390, SapurV1A.0136s0430, SapurV1A.0136s0460, SapurV1A.0137s0040, SapurV1A.0139s0180, SapurV1A.0139s0380, SapurV1A.0139s0410, SapurV1A.0140s0070, SapurV1A.0140s0240, SapurV1A.0141s0290, SapurV1A.0144s0090, SapurV1A.0146s0120, SapurV1A.0147s0030, SapurV1A.0147s0410, SapurV1A.0147s0500,
SapurV1A.0149s0160, SapurV1A.0149s0290, SapurV1A.0149s0430, SapurV1A.0149s0560, SapurV1A.0151s0290, SapurV1A.0152s0500, SapurV1A.0153s0150, SapurV1A.0153s0160, SapurV1A.0153s0170, SapurV1A.0153s0340, SapurV1A.0154s0130, SapurV1A.0155s0040, SapurV1A.0155s0280, SapurV1A.0156s0150, SapurV1A.0158s0390, SapurV1A.0160s0030, SapurV1A.0161s0020, SapurV1A.0161s0040, SapurV1A.0161s0100, SapurV1A.0162s0310, SapurV1A.0163s0190, SapurV1A.0163s0210, SapurV1A.0163s0370, SapurV1A.0163s0390, SapurV1A.0164s0020,
SapurV1A.0164s0300, SapurV1A.0164s0310, SapurV1A.0165s0120, SapurV1A.0165s0140, SapurV1A.0165s0170, SapurV1A.0166s0380, SapurV1A.0166s0400, SapurV1A.0167s0130, SapurV1A.0167s0210, SapurV1A.0167s0280, SapurV1A.0168s0050, SapurV1A.0168s0380, SapurV1A.0169s0030, SapurV1A.0169s0240, SapurV1A.0170s0130, SapurV1A.0171s0410, SapurV1A.0172s0050, SapurV1A.0173s0010, SapurV1A.0173s0180, SapurV1A.0173s0290, SapurV1A.0174s0060, SapurV1A.0174s0200, SapurV1A.0174s0210, SapurV1A.0174s0220, SapurV1A.0175s0280,
SapurV1A.0176s0350, SapurV1A.0176s0370, SapurV1A.0176s0540, SapurV1A.0177s0030, SapurV1A.0180s0040, SapurV1A.0182s0090, SapurV1A.0184s0180, SapurV1A.0185s0010, SapurV1A.0186s0200, SapurV1A.0186s0220, SapurV1A.0186s0340, SapurV1A.0188s0030, SapurV1A.0188s0540, SapurV1A.0190s0220, SapurV1A.0192s0230, SapurV1A.0193s0150, SapurV1A.0194s0190, SapurV1A.0196s0330, SapurV1A.0197s0070, SapurV1A.0197s0200, SapurV1A.0198s0030, SapurV1A.0199s0030, SapurV1A.0200s0010, SapurV1A.0200s0380, SapurV1A.0202s0300,
SapurV1A.0203s0040, SapurV1A.0203s0260, SapurV1A.0204s0090, SapurV1A.0205s0300, SapurV1A.0205s0320, SapurV1A.0205s0330, SapurV1A.0205s0340, SapurV1A.0206s0120, SapurV1A.0206s0230, SapurV1A.0208s0350, SapurV1A.0208s0370, SapurV1A.0209s0090, SapurV1A.0209s0140, SapurV1A.0210s0040, SapurV1A.0210s0130, SapurV1A.0211s0020, SapurV1A.0213s0250, SapurV1A.0213s0330, SapurV1A.0215s0440, SapurV1A.0216s0060, SapurV1A.0216s0210, SapurV1A.0218s0270, SapurV1A.0219s0090, SapurV1A.0220s0190, SapurV1A.0220s0460,
SapurV1A.0221s0010, SapurV1A.0221s0160, SapurV1A.0222s0190, SapurV1A.0223s0190, SapurV1A.0224s0010, SapurV1A.0225s0350, SapurV1A.0226s0120, SapurV1A.0226s0140, SapurV1A.0226s0360, SapurV1A.0227s0010, SapurV1A.0227s0100, SapurV1A.0227s0290, SapurV1A.0228s0180, SapurV1A.0229s0170, SapurV1A.0230s0280, SapurV1A.0231s0030, SapurV1A.0233s0250, SapurV1A.0233s0340, SapurV1A.0236s0100, SapurV1A.0236s0270, SapurV1A.0236s0520, SapurV1A.0237s0140, SapurV1A.0243s0150, SapurV1A.0243s0260, SapurV1A.0243s0460,
SapurV1A.0245s0130, SapurV1A.0248s0350, SapurV1A.0249s0220, SapurV1A.0250s0260, SapurV1A.0250s0360, SapurV1A.0251s0100, SapurV1A.0252s0140, SapurV1A.0254s0210, SapurV1A.0258s0240, SapurV1A.0261s0100, SapurV1A.0261s0110, SapurV1A.0261s0220, SapurV1A.0261s0260, SapurV1A.0261s0280, SapurV1A.0262s0150, SapurV1A.0262s0280, SapurV1A.0262s0310, SapurV1A.0263s0100, SapurV1A.0263s0110, SapurV1A.0263s0240, SapurV1A.0264s0030, SapurV1A.0264s0480, SapurV1A.0266s0200, SapurV1A.0266s0220, SapurV1A.0266s0430,
SapurV1A.0271s0290, SapurV1A.0272s0060, SapurV1A.0272s0130, SapurV1A.0272s0220, SapurV1A.0272s0250, SapurV1A.0273s0030, SapurV1A.0276s0120, SapurV1A.0276s0240, SapurV1A.0277s0040, SapurV1A.0277s0170, SapurV1A.0279s0310, SapurV1A.0281s0070, SapurV1A.0282s0020, SapurV1A.0282s0150, SapurV1A.0285s0210, SapurV1A.0286s0170, SapurV1A.0288s0170, SapurV1A.0289s0330, SapurV1A.0294s0020, SapurV1A.0294s0230, SapurV1A.0295s0100, SapurV1A.0296s0060, SapurV1A.0296s0190, SapurV1A.0297s0010, SapurV1A.0297s0130,
SapurV1A.0297s0190, SapurV1A.0301s0030, SapurV1A.0302s0020, SapurV1A.0302s0120, SapurV1A.0302s0160, SapurV1A.0302s0200, SapurV1A.0304s0210, SapurV1A.0305s0130, SapurV1A.0306s0160, SapurV1A.0307s0110, SapurV1A.0308s0180, SapurV1A.0308s0210, SapurV1A.0309s0250, SapurV1A.0310s0210, SapurV1A.0311s0060, SapurV1A.0312s0250, SapurV1A.0314s0040, SapurV1A.0314s0070, SapurV1A.0316s0020, SapurV1A.0316s0120, SapurV1A.0317s0040, SapurV1A.0317s0060, SapurV1A.0320s0100, SapurV1A.0320s0130, SapurV1A.0321s0080,
SapurV1A.0323s0170, SapurV1A.0323s0180, SapurV1A.0324s0170, SapurV1A.0325s0050, SapurV1A.0325s0240, SapurV1A.0327s0120, SapurV1A.0330s0140, SapurV1A.0330s0190, SapurV1A.0330s0220, SapurV1A.0332s0130, SapurV1A.0332s0140, SapurV1A.0339s0020, SapurV1A.0341s0110, SapurV1A.0342s0180, SapurV1A.0343s0040, SapurV1A.0344s0210, SapurV1A.0344s0260, SapurV1A.0345s0080, SapurV1A.0345s0290, SapurV1A.0346s0020, SapurV1A.0346s0100, SapurV1A.0347s0240, SapurV1A.0348s0040, SapurV1A.0348s0220, SapurV1A.0348s0350,
SapurV1A.0351s0020, SapurV1A.0351s0180, SapurV1A.0351s0200, SapurV1A.0352s0110, SapurV1A.0354s0030, SapurV1A.0354s0050, SapurV1A.0354s0240, SapurV1A.0354s0270, SapurV1A.0356s0090, SapurV1A.0356s0130, SapurV1A.0356s0200, SapurV1A.0356s0260, SapurV1A.0360s0170, SapurV1A.0361s0140, SapurV1A.0361s0190, SapurV1A.0361s0230, SapurV1A.0362s0020, SapurV1A.0362s0300, SapurV1A.0363s0170, SapurV1A.0363s0210, SapurV1A.0364s0030, SapurV1A.0366s0090, SapurV1A.0367s0140, SapurV1A.0369s0100, SapurV1A.0373s0010,
SapurV1A.0373s0130, SapurV1A.0374s0320, SapurV1A.0375s0020, SapurV1A.0377s0030, SapurV1A.0377s0140, SapurV1A.0378s0210, SapurV1A.0379s0170, SapurV1A.0379s0310, SapurV1A.0380s0020, SapurV1A.0380s0030, SapurV1A.0387s0170, SapurV1A.0388s0150, SapurV1A.0388s0220, SapurV1A.0390s0240, SapurV1A.0394s0050, SapurV1A.0398s0170, SapurV1A.0398s0280, SapurV1A.0398s0300, SapurV1A.0400s0140, SapurV1A.0400s0170, SapurV1A.0401s0070, SapurV1A.0403s0200, SapurV1A.0404s0060, SapurV1A.0406s0270, SapurV1A.0407s0060,
SapurV1A.0407s0210, SapurV1A.0410s0180, SapurV1A.0414s0010, SapurV1A.0415s0060, SapurV1A.0415s0090, SapurV1A.0418s0270, SapurV1A.0419s0270, SapurV1A.0420s0320, SapurV1A.0422s0220, SapurV1A.0423s0120, SapurV1A.0423s0250, SapurV1A.0425s0120, SapurV1A.0426s0040, SapurV1A.0435s0020, SapurV1A.0436s0040, SapurV1A.0442s0200, SapurV1A.0444s0280, SapurV1A.0445s0200, SapurV1A.0449s0230, SapurV1A.0449s0290, SapurV1A.0449s0300, SapurV1A.0450s0100, SapurV1A.0451s0150, SapurV1A.0451s0250, SapurV1A.0451s0260,
SapurV1A.0453s0010, SapurV1A.0454s0090, SapurV1A.0456s0020, SapurV1A.0458s0030, SapurV1A.0458s0210, SapurV1A.0459s0100, SapurV1A.0459s0120, SapurV1A.0463s0140, SapurV1A.0463s0150, SapurV1A.0463s0160, SapurV1A.0465s0010, SapurV1A.0465s0080, SapurV1A.0468s0140, SapurV1A.0469s0010, SapurV1A.0469s0130, SapurV1A.0470s0240, SapurV1A.0471s0040, SapurV1A.0474s0090, SapurV1A.0474s0260, SapurV1A.0476s0040, SapurV1A.0476s0250, SapurV1A.0477s0150, SapurV1A.0481s0020, SapurV1A.0485s0090, SapurV1A.0486s0070,
SapurV1A.0487s0170, SapurV1A.0490s0240, SapurV1A.0492s0110, SapurV1A.0492s0160, SapurV1A.0493s0270, SapurV1A.0493s0290, SapurV1A.0494s0040, SapurV1A.0494s0120, SapurV1A.0494s0160, SapurV1A.0495s0010, SapurV1A.0495s0020, SapurV1A.0495s0050, SapurV1A.0500s0080, SapurV1A.0501s0060, SapurV1A.0502s0210, SapurV1A.0506s0140, SapurV1A.0507s0020, SapurV1A.0508s0160, SapurV1A.0508s0170, SapurV1A.0508s0200, SapurV1A.0508s0220, SapurV1A.0509s0070, SapurV1A.0509s0080, SapurV1A.0510s0200, SapurV1A.0510s0220,
SapurV1A.0513s0030, SapurV1A.0514s0080, SapurV1A.0514s0100, SapurV1A.0517s0090, SapurV1A.0518s0210, SapurV1A.0519s0130, SapurV1A.0520s0090, SapurV1A.0522s0130, SapurV1A.0523s0020, SapurV1A.0523s0090, SapurV1A.0523s0220, SapurV1A.0523s0240, SapurV1A.0524s0030, SapurV1A.0525s0100, SapurV1A.0525s0130, SapurV1A.0525s0180, SapurV1A.0531s0220, SapurV1A.0532s0140, SapurV1A.0533s0210, SapurV1A.0534s0290, SapurV1A.0535s0030, SapurV1A.0536s0080, SapurV1A.0537s0070, SapurV1A.0537s0090, SapurV1A.0537s0160,
SapurV1A.0540s0050, SapurV1A.0543s0210, SapurV1A.0544s0250, SapurV1A.0550s0010, SapurV1A.0550s0180, SapurV1A.0550s0280, SapurV1A.0551s0050, SapurV1A.0552s0050, SapurV1A.0557s0090, SapurV1A.0557s0280, SapurV1A.0557s0290, SapurV1A.0560s0030, SapurV1A.0561s0160, SapurV1A.0564s0020, SapurV1A.0566s0020, SapurV1A.0569s0170, SapurV1A.0570s0010, SapurV1A.0573s0250, SapurV1A.0575s0050, SapurV1A.0576s0060, SapurV1A.0576s0080, SapurV1A.0577s0010, SapurV1A.0577s0040, SapurV1A.0577s0050, SapurV1A.0578s0070,
SapurV1A.0578s0150, SapurV1A.0586s0080, SapurV1A.0586s0120, SapurV1A.0587s0160, SapurV1A.0587s0200, SapurV1A.0593s0070, SapurV1A.0594s0050, SapurV1A.0595s0030, SapurV1A.0595s0170, SapurV1A.0596s0060, SapurV1A.0596s0100, SapurV1A.0599s0010, SapurV1A.0602s0190, SapurV1A.0603s0030, SapurV1A.0604s0180, SapurV1A.0604s0260, SapurV1A.0605s0010, SapurV1A.0607s0160, SapurV1A.0607s0220, SapurV1A.0613s0140, SapurV1A.0614s0130, SapurV1A.0614s0140, SapurV1A.0616s0010, SapurV1A.0617s0060, SapurV1A.0617s0070,
SapurV1A.0618s0160, SapurV1A.0618s0180, SapurV1A.0619s0160, SapurV1A.0620s0070, SapurV1A.0621s0090, SapurV1A.0625s0030, SapurV1A.0625s0070, SapurV1A.0629s0120, SapurV1A.0629s0240, SapurV1A.0633s0030, SapurV1A.0633s0040, SapurV1A.0637s0230, SapurV1A.0640s0010, SapurV1A.0641s0030, SapurV1A.0643s0030, SapurV1A.0643s0040, SapurV1A.0646s0060, SapurV1A.0647s0040, SapurV1A.0647s0050, SapurV1A.0647s0100, SapurV1A.0647s0150, SapurV1A.0648s0130, SapurV1A.0649s0140, SapurV1A.0650s0080, SapurV1A.0651s0080,
SapurV1A.0653s0020, SapurV1A.0655s0080, SapurV1A.0655s0160, SapurV1A.0657s0060, SapurV1A.0657s0150, SapurV1A.0658s0030, SapurV1A.0658s0050, SapurV1A.0659s0030, SapurV1A.0659s0130, SapurV1A.0660s0040, SapurV1A.0662s0190, SapurV1A.0663s0020, SapurV1A.0667s0040, SapurV1A.0667s0210, SapurV1A.0670s0150, SapurV1A.0671s0080, SapurV1A.0671s0100, SapurV1A.0672s0180, SapurV1A.0675s0090, SapurV1A.0675s0140, SapurV1A.0681s0050, SapurV1A.0688s0010, SapurV1A.0690s0050, SapurV1A.0690s0210, SapurV1A.0695s0040,
SapurV1A.0696s0060, SapurV1A.0697s0060, SapurV1A.0698s0070, SapurV1A.0699s0260, SapurV1A.0703s0070, SapurV1A.0703s0220, SapurV1A.0704s0110, SapurV1A.0708s0160, SapurV1A.0710s0060, SapurV1A.0716s0160, SapurV1A.0718s0010, SapurV1A.0720s0160, SapurV1A.0721s0040, SapurV1A.0722s0130, SapurV1A.0725s0050, SapurV1A.0728s0040, SapurV1A.0728s0230, SapurV1A.0730s0040, SapurV1A.0730s0150, SapurV1A.0731s0160, SapurV1A.0733s0010, SapurV1A.0733s0090, SapurV1A.0733s0100, SapurV1A.0746s0090, SapurV1A.0749s0110,
SapurV1A.0750s0070, SapurV1A.0751s0130, SapurV1A.0754s0030, SapurV1A.0755s0030, SapurV1A.0756s0070, SapurV1A.0759s0090, SapurV1A.0768s0030, SapurV1A.0768s0150, SapurV1A.0769s0190, SapurV1A.0770s0030, SapurV1A.0770s0080, SapurV1A.0770s0130, SapurV1A.0773s0060, SapurV1A.0773s0090, SapurV1A.0774s0070, SapurV1A.0776s0010, SapurV1A.0778s0040, SapurV1A.0782s0020, SapurV1A.0784s0030, SapurV1A.0784s0080, SapurV1A.0787s0040, SapurV1A.0787s0110, SapurV1A.0792s0010, SapurV1A.0796s0040, SapurV1A.0798s0050,
SapurV1A.0800s0140, SapurV1A.0804s0110, SapurV1A.0805s0130, SapurV1A.0806s0150, SapurV1A.0808s0100, SapurV1A.0811s0080, SapurV1A.0811s0120, SapurV1A.0817s0070, SapurV1A.0822s0070, SapurV1A.0822s0080, SapurV1A.0829s0020, SapurV1A.0829s0080, SapurV1A.0832s0100, SapurV1A.0841s0100, SapurV1A.0842s0110, SapurV1A.0846s0090, SapurV1A.0851s0010, SapurV1A.0853s0060, SapurV1A.0854s0060, SapurV1A.0855s0030, SapurV1A.0855s0100, SapurV1A.0856s0090, SapurV1A.0857s0230, SapurV1A.0860s0150, SapurV1A.0869s0090,
SapurV1A.0871s0010, SapurV1A.0872s0010, SapurV1A.0872s0020, SapurV1A.0876s0020, SapurV1A.0878s0120, SapurV1A.0878s0130, SapurV1A.0880s0060, SapurV1A.0881s0010, SapurV1A.0883s0040, SapurV1A.0890s0080, SapurV1A.0894s0010, SapurV1A.0896s0010, SapurV1A.0899s0140, SapurV1A.0903s0060, SapurV1A.0909s0120, SapurV1A.0911s0080, SapurV1A.0913s0100, SapurV1A.0918s0070, SapurV1A.0920s0060, SapurV1A.0921s0030, SapurV1A.0921s0080, SapurV1A.0925s0130, SapurV1A.0930s0150, SapurV1A.0933s0120, SapurV1A.0942s0020,
SapurV1A.0948s0150, SapurV1A.0949s0070, SapurV1A.0950s0010, SapurV1A.0952s0030, SapurV1A.0952s0080, SapurV1A.0957s0010, SapurV1A.0957s0140, SapurV1A.0959s0030, SapurV1A.0960s0090, SapurV1A.0960s0100, SapurV1A.0967s0020, SapurV1A.0970s0030, SapurV1A.0970s0080, SapurV1A.0971s0070, SapurV1A.0976s0060, SapurV1A.0976s0130, SapurV1A.0976s0160, SapurV1A.0978s0070, SapurV1A.0984s0140, SapurV1A.0989s0010, SapurV1A.0998s0030, SapurV1A.1005s0030, SapurV1A.1005s0060, SapurV1A.1005s0070, SapurV1A.1007s0040,
SapurV1A.1013s0010, SapurV1A.1017s0010, SapurV1A.1018s0130, SapurV1A.1022s0010, SapurV1A.1023s0060, SapurV1A.1026s0010, SapurV1A.1030s0030, SapurV1A.1034s0040, SapurV1A.1038s0070, SapurV1A.1039s0030, SapurV1A.1043s0020, SapurV1A.1044s0050, SapurV1A.1051s0030, SapurV1A.1069s0070, SapurV1A.1070s0030, SapurV1A.1073s0040, SapurV1A.1087s0080, SapurV1A.1095s0010, SapurV1A.1095s0020, SapurV1A.1105s0100, SapurV1A.1105s0130, SapurV1A.1109s0010, SapurV1A.1111s0050, SapurV1A.1114s0070, SapurV1A.1124s0160,
SapurV1A.1125s0040, SapurV1A.1128s0100, SapurV1A.1129s0030, SapurV1A.1129s0040, SapurV1A.1133s0040, SapurV1A.1134s0050, SapurV1A.1138s0080, SapurV1A.1139s0080, SapurV1A.1142s0040, SapurV1A.1145s0060, SapurV1A.1145s0070, SapurV1A.1147s0020, SapurV1A.1149s0010, SapurV1A.1149s0050, SapurV1A.1151s0120, SapurV1A.1154s0040, SapurV1A.1156s0010, SapurV1A.1156s0130, SapurV1A.1156s0150, SapurV1A.1156s0170, SapurV1A.1160s0100, SapurV1A.1162s0060, SapurV1A.1164s0020, SapurV1A.1164s0110, SapurV1A.1165s0030,
SapurV1A.1165s0040, SapurV1A.1167s0070, SapurV1A.1168s0070, SapurV1A.1176s0180, SapurV1A.1176s0190, SapurV1A.1178s0040, SapurV1A.1182s0010, SapurV1A.1183s0050, SapurV1A.1187s0020, SapurV1A.1190s0030, SapurV1A.1195s0060, SapurV1A.1196s0070, SapurV1A.1199s0020, SapurV1A.1207s0010, SapurV1A.1213s0060, SapurV1A.1218s0070, SapurV1A.1218s0110, SapurV1A.1224s0010, SapurV1A.1226s0040, SapurV1A.1227s0010, SapurV1A.1240s0100, SapurV1A.1244s0060, SapurV1A.1246s0020, SapurV1A.1251s0040, SapurV1A.1256s0020,
SapurV1A.1257s0080, SapurV1A.1258s0110, SapurV1A.1260s0020, SapurV1A.1278s0040, SapurV1A.1278s0050, SapurV1A.1284s0050, SapurV1A.1284s0070, SapurV1A.1286s0030, SapurV1A.1292s0030, SapurV1A.1296s0050, SapurV1A.1304s0030, SapurV1A.1304s0100, SapurV1A.1326s0040, SapurV1A.1327s0070, SapurV1A.1330s0030, SapurV1A.1331s0020, SapurV1A.1332s0070, SapurV1A.1342s0120, SapurV1A.1347s0030, SapurV1A.1355s0040, SapurV1A.1355s0090, SapurV1A.1355s0150, SapurV1A.1357s0070, SapurV1A.1360s0120, SapurV1A.1363s0040,
SapurV1A.1365s0110, SapurV1A.1366s0100, SapurV1A.1368s0040, SapurV1A.1373s0040, SapurV1A.1374s0030, SapurV1A.1377s0010, SapurV1A.1383s0130, SapurV1A.1396s0020, SapurV1A.1404s0030, SapurV1A.1417s0050, SapurV1A.1429s0060, SapurV1A.1430s0010, SapurV1A.1433s0050, SapurV1A.1440s0050, SapurV1A.1442s0020, SapurV1A.1442s0030, SapurV1A.1458s0010, SapurV1A.1464s0060, SapurV1A.1466s0070, SapurV1A.1468s0010, SapurV1A.1469s0030, SapurV1A.1477s0030, SapurV1A.1482s0030, SapurV1A.1482s0050, SapurV1A.1496s0020,
SapurV1A.1499s0070, SapurV1A.1501s0060, SapurV1A.1506s0020, SapurV1A.1508s0060, SapurV1A.1518s0030, SapurV1A.1528s0020, SapurV1A.1530s0040, SapurV1A.1533s0100, SapurV1A.1545s0070, SapurV1A.1549s0040, SapurV1A.1551s0050, SapurV1A.1555s0030, SapurV1A.1568s0060, SapurV1A.1568s0100, SapurV1A.1573s0060, SapurV1A.1573s0070, SapurV1A.1573s0080, SapurV1A.1579s0010, SapurV1A.1594s0030, SapurV1A.1595s0050, SapurV1A.1601s0040, SapurV1A.1617s0060, SapurV1A.1617s0100, SapurV1A.1631s0020, SapurV1A.1646s0030,
SapurV1A.1649s0010, SapurV1A.1655s0050, SapurV1A.1668s0010, SapurV1A.1680s0030, SapurV1A.1694s0020, SapurV1A.1719s0040, SapurV1A.1723s0030, SapurV1A.1729s0050, SapurV1A.1730s0060, SapurV1A.1759s0030, SapurV1A.1771s0030, SapurV1A.1780s0010, SapurV1A.1790s0050, SapurV1A.1797s0020, SapurV1A.1809s0070, SapurV1A.1810s0030, SapurV1A.1820s0050, SapurV1A.1822s0030, SapurV1A.1837s0020, SapurV1A.1839s0040, SapurV1A.1868s0020, SapurV1A.1886s0030, SapurV1A.1906s0020, SapurV1A.1917s0050, SapurV1A.1952s0030,
SapurV1A.1961s0010, SapurV1A.1962s0010, SapurV1A.1970s0010, SapurV1A.1996s0020, SapurV1A.2016s0020, SapurV1A.2030s0010, SapurV1A.2031s0010, SapurV1A.2033s0060, SapurV1A.2038s0010, SapurV1A.2041s0030, SapurV1A.2062s0030, SapurV1A.2066s0010, SapurV1A.2070s0010, SapurV1A.2088s0020, SapurV1A.2094s0010, SapurV1A.2116s0010, SapurV1A.2137s0030, SapurV1A.2144s0010, SapurV1A.2144s0020, SapurV1A.2162s0020, SapurV1A.2168s0010, SapurV1A.2176s0020, SapurV1A.2183s0040, SapurV1A.2183s0050, SapurV1A.2187s0040,
SapurV1A.2234s0040, SapurV1A.2240s0010, SapurV1A.2253s0020, SapurV1A.2268s0010, SapurV1A.2292s0060, SapurV1A.2313s0020, SapurV1A.2325s0030, SapurV1A.2334s0020, SapurV1A.2336s0020, SapurV1A.2354s0020, SapurV1A.2367s0010, SapurV1A.2376s0020, SapurV1A.2377s0020, SapurV1A.2388s0030, SapurV1A.2407s0010, SapurV1A.2412s0040, SapurV1A.2416s0010, SapurV1A.2424s0020, SapurV1A.2426s0010, SapurV1A.2439s0020, SapurV1A.2443s0020, SapurV1A.2443s0030, SapurV1A.2444s0030, SapurV1A.2445s0010, SapurV1A.2497s0010,
SapurV1A.2502s0020, SapurV1A.2526s0020, SapurV1A.2541s0020, SapurV1A.2581s0020, SapurV1A.2604s0010, SapurV1A.2611s0010, SapurV1A.2617s0010, SapurV1A.2621s0020, SapurV1A.2637s0030, SapurV1A.2641s0010, SapurV1A.2658s0010, SapurV1A.2662s0030, SapurV1A.2664s0040, SapurV1A.2707s0010, SapurV1A.2716s0010, SapurV1A.2740s0010, SapurV1A.2742s0030, SapurV1A.2748s0010, SapurV1A.2754s0010, SapurV1A.2754s0020, SapurV1A.2773s0020, SapurV1A.2774s0010, SapurV1A.2777s0020, SapurV1A.2810s0010, SapurV1A.2815s0010,
SapurV1A.2831s0010, SapurV1A.2838s0010, SapurV1A.2838s0020, SapurV1A.2841s0020, SapurV1A.2841s0030, SapurV1A.2845s0020, SapurV1A.2856s0010, SapurV1A.2872s0020, SapurV1A.2962s0010, SapurV1A.2968s0010, SapurV1A.2968s0020, SapurV1A.3018s0010, SapurV1A.3019s0010, SapurV1A.3041s0010, SapurV1A.3081s0020, SapurV1A.3092s0040, SapurV1A.3102s0030, SapurV1A.3117s0020, SapurV1A.3163s0020, SapurV1A.3186s0010, SapurV1A.3218s0010, SapurV1A.3294s0020, SapurV1A.3355s0010, SapurV1A.3384s0010, SapurV1A.3394s0020,
SapurV1A.3505s0010, SapurV1A.3518s0020, SapurV1A.3543s0010, SapurV1A.3551s0010, SapurV1A.3578s0010, SapurV1A.3584s0010, SapurV1A.3600s0010, SapurV1A.3672s0020, SapurV1A.3753s0040, SapurV1A.3819s0010, SapurV1A.3852s0010, SapurV1A.3869s0010, SapurV1A.4008s0010, SapurV1A.4021s0020, SapurV1A.4115s0010, SapurV1A.4118s0010, SapurV1A.4120s0010, SapurV1A.4260s0020, SapurV1A.4323s0020, SapurV1A.4388s0010, SapurV1A.4388s0020, SapurV1A.4391s0010, SapurV1A.4401s0010, SapurV1A.4404s0010, SapurV1A.4468s0010,
SapurV1A.4653s0010, SapurV1A.4668s0010, SapurV1A.5012s0010, SapurV1A.5107s0020, SapurV1A.5148s0010, SapurV1A.5166s0010, SapurV1A.5245s0020, SapurV1A.5283s0010, SapurV1A.5331s0010, SapurV1A.5492s0010, SapurV1A.5545s0010, SapurV1A.5612s0010, SapurV1A.5630s0010, SapurV1A.5725s0010, SapurV1A.5854s0010, SapurV1A.6089s0010, SapurV1A.6247s0010, SapurV1A.6297s0010, SapurV1A.6501s0010, SapurV1A.6676s0010, SapurV1A.6877s0010, SapurV1A.7879s0010
